Pathway: Sphingolipid metabolism - Coffea arabica (coffee)
KEGG pathway carb00600
Organism: Coffea arabica (coffee) (Eukaryotes > Plants > Eudicots > Madder family)
The steps and any description are KEGG's general ones. This genome's genes are matched to them by orthology.
Only part of this genome's gene assignments is listed here.
Class: Metabolism > Lipid metabolism

Reactions:
N-Acylsphingosine => Sphingosine. N-Acylsphingosine + H2O <=> Fatty acid + Sphingosine (R01494, EC 3.5.1.23). Catalysed by neutral ceramidase: 113729826.
Dihydroceramide => Sphinganine. Dihydroceramide + H2O <=> Fatty acid + Sphinganine (R06518, EC 3.5.1.23). Catalysed by dihydroceramidase: 113708833; neutral ceramidase: 113729826.
Phytoceramide => Phytosphingosine. Phytoceramide + H2O <=> Fatty acid + Phytosphingosine (R06528, EC 3.5.1.23). Catalysed by neutral ceramidase: 113729826.
Digalactosylceramide => Galactosylceramide. Digalactosylceramide + H2O <=> Galactosylceramide + D-Galactose (R04019, EC 3.2.1.22). Catalysed by alpha-galactosidase: 113725289.
Lactosylceramide => Glucosylceramide. Lactosylceramide + H2O <=> Glucosylceramide + D-Galactose (R03355, EC 3.2.1.23). Catalysed by beta-galactosidase: 113732534.
Gangliotriaosylceramide-II3 sulfate => Lactosylceramide sulfate. Gangliotriaosylceramide-II3 sulfate + H2O <=> Lactosylceramide sulfate + N-Acetyl-D-galactosamine (R12963, EC 3.2.1.52). Catalysed by hexosaminidase: 113725526.
Globoside => alpha-D-Galactosyl-(1->4)-beta-D-galactosyl-(1->4)-beta-D-glucosyl-(1<->1)-ceramide. alpha-D-Galactosyl-(1->4)-beta-D-galactosyl-(1->4)-beta-D-glucosyl-(1<->1)-ceramide + N-Acetyl-D-galactosamine <=> Globoside + H2O (R04184, EC 3.2.1.52). Catalysed by hexosaminidase: 113725526.
alpha-D-Galactosyl-(1->4)-beta-D-galactosyl-(1->4)-beta-D-glucosyl-(1<->1)-ceramide => Lactosylceramide. alpha-D-Galactosyl-(1->4)-beta-D-galactosyl-(1->4)-beta-D-glucosyl-(1<->1)-ceramide + H2O <=> D-Galactose + Lactosylceramide (R03618, EC 3.2.1.22). Catalysed by alpha-galactosidase: 113725289.
N-Acetyl-D-galactosaminyl-(N-acetylneuraminyl)-D-galactosyl-D-glucosylceramide => GM3. N-Acetyl-D-galactosaminyl-(N-acetylneuraminyl)-D-galactosyl-D-glucosylceramide + H2O <=> GM3 + N-Acetyl-D-galactosamine (R04586, EC 3.2.1.52). Catalysed by hexosaminidase: 113725526.
GA2 => Lactosylceramide. GA2 + H2O <=> Lactosylceramide + N-Acetyl-D-galactosamine (R03492, EC 3.2.1.52). Catalysed by hexosaminidase: 113725526.

Modules complete in this genome:
Sphingosine biosynthesis (M00099)
